# Alanine, aspartate and glutamate metabolism - Selenomonas ruminantium subsp. lactilytica
KEGG pathway sri00250
Organism: Selenomonas ruminantium subsp. lactilytica (Prokaryotes > Bacteria > other Bacillota > Selenomonas)
Derived from the reference map by orthology, which does not show that the pathway is active here.
Class: Metabolism > Amino acid metabolism

Reactions
4-Aminobutanoate <=> Succinate semialdehyde. 4-Aminobutanoate + 2-Oxoglutarate <=> Succinate semialdehyde + L-Glutamate (R01648, EC 2.6.1.19). Catalysed by 4-aminobutyrate aminotransferase / (S)-3-amino-2-methylpropionate transaminase / 5-aminovalerate transaminase: gabT (SELR_08980), gabT (SELR_pSRC102440).
L-Glutamate <=> Ammonia + 2-Oxoglutarate. L-Glutamate + NADP+ + H2O <=> 2-Oxoglutarate + Ammonia + NADPH + H+ (R00248, EC 1.4.1.13, 1.4.1.4). Catalysed by glutamate dehydrogenase (NADP+): gdh (SELR_19300); glutamate synthase (NADPH) large chain: gltB (SELR_28050); glutamate synthase (NADPH) small chain: gltX (SELR_01460), gltA (SELR_21580).
L-Glutamine + 2-Oxoglutarate => L-Glutamate. 2 L-Glutamate + NADP+ <=> L-Glutamine + 2-Oxoglutarate + NADPH + H+ (R00114, EC 1.4.1.13). Catalysed by glutamate synthase (NADPH) large chain: gltB; glutamate synthase (NADPH) small chain: gltX, gltA.
L-Glutamate => L-Glutamine. ATP + L-Glutamate + Ammonia <=> ADP + Orthophosphate + L-Glutamine (R00253, EC 6.3.1.2). Catalysed by glutamine synthetase: glnA (SELR_17080).
L-Glutamine => Ammonia + L-Glutamate. L-Glutamine + H2O <=> L-Glutamate + Ammonia (R00256, EC 6.3.5.5). Catalysed by carbamoyl-phosphate synthase large subunit: carB (SELR_16850), SELR_26910; carbamoyl-phosphate synthase small subunit: carA (SELR_16860).
L-Glutamine => Carbamoyl phosphate. 2 ATP + L-Glutamine + HCO3- + H2O <=> 2 ADP + Orthophosphate + L-Glutamate + Carbamoyl phosphate (R00575, EC 6.3.5.5). Catalysed by carbamoyl-phosphate synthase large subunit: carB, SELR_26910; carbamoyl-phosphate synthase small subunit: carA.
L-Glutamine => D-Glucosamine 6-phosphate. L-Glutamine + D-Fructose 6-phosphate <=> L-Glutamate + D-Glucosamine 6-phosphate (R00768, EC 2.6.1.16). Catalysed by glutamine---fructose-6-phosphate transaminase (isomerizing): glmS (SELR_06800).
L-Glutamine => 5-Phosphoribosylamine. 5-Phosphoribosylamine + Diphosphate + L-Glutamate <=> L-Glutamine + 5-Phospho-alpha-D-ribose 1-diphosphate + H2O (R01072, EC 2.4.2.14). Catalysed by amidophosphoribosyltransferase: purF (SELR_07470).
Pyruvate => L-Alanine. L-Alanine + NAD+ + H2O <=> Pyruvate + Ammonia + NADH + H+ (R00396, EC 1.4.1.1). Catalysed by alanine dehydrogenase: ald (SELR_10460).
L-Aspartate <=> Oxaloacetate. L-Aspartate + 2-Oxoglutarate <=> Oxaloacetate + L-Glutamate (R00355, EC 2.6.1.1). Catalysed by aspartate aminotransferase: SELR_15390.
L-Aspartate => Oxaloacetate. L-Aspartate + H2O + Oxygen <=> Oxaloacetate + Ammonia + Hydrogen peroxide (R00357, EC 1.4.3.16). Catalysed by L-aspartate oxidase: nadB (SELR_18760).
L-Asparagine => L-Aspartate. L-Asparagine + H2O <=> L-Aspartate + Ammonia (R00485, EC 3.5.1.1). Catalysed by L-asparaginase: SELR_03550.
L-Aspartate => Fumarate. L-Aspartate <=> Fumarate + Ammonia (R00490, EC 4.3.1.1). Catalysed by aspartate ammonia-lyase: ansB (SELR_26630).
L-Aspartate <=> D-Aspartate (R00491, EC 5.1.1.13). Catalysed by aspartate racemase: racD (SELR_27620), racD (SELR_27950).
L-Aspartate => N6-(1,2-Dicarboxyethyl)-AMP. GTP + IMP + L-Aspartate <=> GDP + Orthophosphate + N6-(1,2-Dicarboxyethyl)-AMP (R01135, EC 6.3.4.4). Catalysed by adenylosuccinate synthase: purA (SELR_02140).
N6-(1,2-Dicarboxyethyl)-AMP => Fumarate. N6-(1,2-Dicarboxyethyl)-AMP <=> Fumarate + AMP (R01083, EC 4.3.2.2). Catalysed by adenylosuccinate lyase: purB (SELR_02130).
L-Aspartate => N-Carbamoyl-L-aspartate. Carbamoyl phosphate + L-Aspartate <=> Orthophosphate + N-Carbamoyl-L-aspartate (R01397, EC 2.1.3.2). Catalysed by aspartate carbamoyltransferase catalytic subunit: pyrB (SELR_16880).
L-Aspartate => N-(L-Arginino)succinate. ATP + L-Citrulline + L-Aspartate <=> AMP + Diphosphate + N-(L-Arginino)succinate (R01954, EC 6.3.4.5). Catalysed by argininosuccinate synthase: argG (SELR_20060).
N-(L-Arginino)succinate => Fumarate. N-(L-Arginino)succinate <=> Fumarate + L-Arginine (R01086, EC 4.3.2.1). Catalysed by argininosuccinate lyase: argH (SELR_20050).

Compounds on the reference map, across all species
Ammonia; Pyruvate; L-Glutamate; 2-Oxoglutarate; Oxaloacetate; L-Alanine; Succinate; L-Aspartate; L-Glutamine; Fumarate; L-Asparagine; Citrate; Carbamoyl phosphate; Succinate semialdehyde; 4-Aminobutanoate; D-Glucosamine 6-phosphate; D-Aspartate; N-Carbamoyl-L-aspartate; 2-Oxoglutaramate; N-Acetyl-L-aspartate; 2-Oxosuccinamate; 5-Phosphoribosylamine; N-(L-Arginino)succinate; N6-(1,2-Dicarboxyethyl)-AMP; (S)-1-Pyrroline-5-carboxylate; N-Acetylaspartylglutamate; beta-Citryl-L-glutamate; N-Acetylaspartylglutamylglutamate

Related pathways
Glycolysis / Gluconeogenesis; Citrate cycle (TCA cycle); Arginine biosynthesis; Purine metabolism; Pyrimidine metabolism; Glycine, serine and threonine metabolism; Monobactam biosynthesis; Lysine biosynthesis; Arginine and proline metabolism; Histidine metabolism; beta-Alanine metabolism; Cyanoamino acid metabolism; D-Amino acid metabolism; Glutathione metabolism; Amino sugar and nucleotide sugar metabolism; Pyruvate metabolism; Glyoxylate and dicarboxylate metabolism; Butanoate metabolism; C5-Branched dibasic acid metabolism; Nicotinate and nicotinamide metabolism; Pantothenate and CoA biosynthesis; Porphyrin metabolism; Nitrogen metabolism
